Alanine, aspartate and glutamate metabolism - Acetohalobium arabaticum
KEGG pathway aar00250
Organism: Acetohalobium arabaticum (Prokaryotes > Bacteria > Clostridia > Acetohalobium)
The steps and any description are KEGG's general ones. This genome's genes are matched to them by orthology.
Class: Metabolism > Amino acid metabolism

Reactions
- L-Glutamate <=> Ammonia + 2-Oxoglutarate. L-Glutamate + NADP+ + H2O <=> 2-Oxoglutarate + Ammonia + NADPH + H+ (R00248, EC 1.4.1.13, 1.4.1.4). Catalysed by glutamate dehydrogenase (NADP+): Acear_0061; glutamate synthase (NADPH) small chain: Acear_0063.
- L-Glutamine + 2-Oxoglutarate => L-Glutamate. 2 L-Glutamate + NADP+ <=> L-Glutamine + 2-Oxoglutarate + NADPH + H+ (R00114, EC 1.4.1.13). Catalysed by glutamate synthase (NADPH) small chain: Acear_0063.
- L-Glutamate => L-Glutamine. ATP + L-Glutamate + Ammonia <=> ADP + Orthophosphate + L-Glutamine (R00253, EC 6.3.1.2). Catalysed by glutamine synthetase: Acear_1831, Acear_2250.
- L-Glutamine => Ammonia + L-Glutamate. L-Glutamine + H2O <=> L-Glutamate + Ammonia (R00256, EC 3.5.1.2, 6.3.5.5). Catalysed by carbamoyl-phosphate synthase large subunit: Acear_0899, Acear_1534; carbamoyl-phosphate synthase small subunit: Acear_0898, Acear_1535; phosphoribosylformylglycinamidine synthase subunit PurQ / glutaminase: Acear_2315.
- L-Glutamine => Carbamoyl phosphate. 2 ATP + L-Glutamine + HCO3- + H2O <=> 2 ADP + Orthophosphate + L-Glutamate + Carbamoyl phosphate (R00575, EC 6.3.5.5). Catalysed by carbamoyl-phosphate synthase large subunit: Acear_0899, Acear_1534; carbamoyl-phosphate synthase small subunit: Acear_0898, Acear_1535.
- L-Glutamine => D-Glucosamine 6-phosphate. L-Glutamine + D-Fructose 6-phosphate <=> L-Glutamate + D-Glucosamine 6-phosphate (R00768, EC 2.6.1.16). Catalysed by glutamine---fructose-6-phosphate transaminase (isomerizing): Acear_2105.
- L-Glutamine => 5-Phosphoribosylamine. 5-Phosphoribosylamine + Diphosphate + L-Glutamate <=> L-Glutamine + 5-Phospho-alpha-D-ribose 1-diphosphate + H2O (R01072, EC 2.4.2.14). Catalysed by amidophosphoribosyltransferase: Acear_2313.
- L-Aspartate <=> Oxaloacetate. L-Aspartate + 2-Oxoglutarate <=> Oxaloacetate + L-Glutamate (R00355, EC 2.6.1.1). Catalysed by aspartate aminotransferase: Acear_1878.
- L-Asparagine => L-Aspartate. L-Asparagine + H2O <=> L-Aspartate + Ammonia (R00485, EC 3.5.1.1). Catalysed by L-asparaginase: Acear_0516.
- L-Aspartate => Fumarate. L-Aspartate <=> Fumarate + Ammonia (R00490, EC 4.3.1.1). Catalysed by aspartate ammonia-lyase: Acear_0518.
- L-Aspartate <=> D-Aspartate (R00491, EC 5.1.1.13). Catalysed by aspartate racemase: Acear_0519.
- L-Aspartate <=> L-Asparagine. ATP + L-Aspartate + L-Glutamine + H2O <=> AMP + Diphosphate + L-Asparagine + L-Glutamate (R00578, EC 6.3.5.4). Catalysed by asparagine synthase (glutamine-hydrolysing): Acear_1834.
- L-Aspartate => N6-(1,2-Dicarboxyethyl)-AMP. GTP + IMP + L-Aspartate <=> GDP + Orthophosphate + N6-(1,2-Dicarboxyethyl)-AMP (R01135, EC 6.3.4.4). Catalysed by adenylosuccinate synthase: Acear_2323.
- N6-(1,2-Dicarboxyethyl)-AMP => Fumarate. N6-(1,2-Dicarboxyethyl)-AMP <=> Fumarate + AMP (R01083, EC 4.3.2.2). Catalysed by adenylosuccinate lyase: Acear_2318, Acear_2324.
- L-Aspartate => N-Carbamoyl-L-aspartate. Carbamoyl phosphate + L-Aspartate <=> Orthophosphate + N-Carbamoyl-L-aspartate (R01397, EC 2.1.3.2). Catalysed by aspartate carbamoyltransferase catalytic subunit: Acear_0895.
- L-Aspartate => N-(L-Arginino)succinate. ATP + L-Citrulline + L-Aspartate <=> AMP + Diphosphate + N-(L-Arginino)succinate (R01954, EC 6.3.4.5). Catalysed by argininosuccinate synthase: Acear_1532.
- N-(L-Arginino)succinate => Fumarate. N-(L-Arginino)succinate <=> Fumarate + L-Arginine (R01086, EC 4.3.2.1). Catalysed by argininosuccinate lyase: Acear_1530.

Compounds on the reference map, across all species
Ammonia; Pyruvate; L-Glutamate; 2-Oxoglutarate; Oxaloacetate; L-Alanine; Succinate; L-Aspartate; L-Glutamine; Fumarate; L-Asparagine; Citrate; Carbamoyl phosphate; Succinate semialdehyde; 4-Aminobutanoate; D-Glucosamine 6-phosphate; D-Aspartate; N-Carbamoyl-L-aspartate; 2-Oxoglutaramate; N-Acetyl-L-aspartate; 2-Oxosuccinamate; 5-Phosphoribosylamine; N-(L-Arginino)succinate; N6-(1,2-Dicarboxyethyl)-AMP; (S)-1-Pyrroline-5-carboxylate; N-Acetylaspartylglutamate; beta-Citryl-L-glutamate; N-Acetylaspartylglutamylglutamate

Related pathways
- Glycolysis / Gluconeogenesis; Citrate cycle (TCA cycle); Arginine biosynthesis; Purine metabolism; Pyrimidine metabolism; Glycine, serine and threonine metabolism; Monobactam biosynthesis; Lysine biosynthesis; Arginine and proline metabolism; Histidine metabolism; beta-Alanine metabolism; Cyanoamino acid metabolism; D-Amino acid metabolism; Glutathione metabolism; Amino sugar and nucleotide sugar metabolism; Pyruvate metabolism; Glyoxylate and dicarboxylate metabolism; Butanoate metabolism; C5-Branched dibasic acid metabolism; Nicotinate and nicotinamide metabolism; Pantothenate and CoA biosynthesis; Porphyrin metabolism; Nitrogen metabolism
